1-deoxy-D-xylulose 5-phosphate biosynthesis in Peptacetobacter hiranonis DSM 13275

Class: Metabolic intermediate biosynthesis. Proteins placed by automatic annotation (unreviewed entries).

Sub-pathway: 1-deoxy-D-xylulose 5-phosphate from D-glyceraldehyde 3-phosphate and pyruvate
Step 1 of 1: 1-deoxy-D-xylulose-5-phosphate synthase (EC 2.2.1.7). Genes: dxs (CLOHIR_01149, B6FZ45)
  D-glyceraldehyde 3-phosphate + pyruvate + H(+) = 1-deoxy-D-xylulose 5-phosphate + CO2 [RHEA:12605]
